Methylglyoxal degradation in Bisgaardia hudsonensis

Class: Secondary metabolite metabolism. Proteins placed by automatic annotation (unreviewed entries).

Sub-pathway: (R)-lactate from methylglyoxal
Step 1 of 2: lactoylglutathione lyase (EC 4.4.1.5). Genes: EV697_103237 (A0A4V2SJ43)
  (R)-S-lactoylglutathione = methylglyoxal + glutathione [RHEA:19069]
Step 2 of 2: hydroxyacylglutathione hydrolase (EC 3.1.2.6). Genes: gloB (EV697_101262, A0A4R2N2U2)
  an S-(2-hydroxyacyl)glutathione + H2O = a 2-hydroxy carboxylate + glutathione + H(+) [RHEA:21864]
